iMM1865 (Mouse-GEM): Fatty acid oxidation (part 1 of 5)
Organism: Mus musculus
961 reactions and 84 genes.

- H2O + NAD+ + Pristanal → 2 H+ + NADH + Pristanic Acid in the cytoplasm. Aldehyde dehydrogenase (pristanal, NAD), encoded by Aldh3a2.
- ATP + CoA + Pristanic Acid → AMP + Diphosphate + Pristanoyl Coenzyme A in the cytoplasm. Fatty-acid--CoA ligase, encoded by Slc27a2.
- Acetyl Coenzyme A + L-Carnitine ⇌ CoA + O-Acetylcarnitine in the endoplasmic_reticulum. Carnitine O-acetyltransferase, endolasmic reticulum (EC 2.3.1.7), encoded by Crat.
- CoA + O-Acetylcarnitine ⇌ Acetyl Coenzyme A + L-Carnitine in the mitochondrion. Carnitine O aceyltransferase  mitochondrial (EC 2.3.1.7), encoded by Crat.
- Acetyl Coenzyme A + ATP + Bicarbonate → H+ + ADP + Malonyl Coenzyme A + Orthophosphate in the mitochondrion. Acetyl Coa carboxylase  mitochondrial (EC 6.4.1.2), encoded by Acacb.
- H+ + Malonyl Coenzyme A → CO2 + Acetyl Coenzyme A in the mitochondrion. Malonyl-CoA Decarboxylase, mitochondrial (EC 4.1.1.9), encoded by Mlycd.
- Acetyl Coenzyme A + Octanoyl Coenzyme A (N-C8:0 Coenzyme A) ⇌ CoA + 3-Oxodecanoyl Coenzyme A in the mitochondrion. Acetyl-CoA C-acyltransferase (C10:0) (EC 2.3.1.16, 2.3.1.9), encoded by (Acaa2 and Hadhb) or (Hadhb and Acaa1b).
- H+ + NADH + 3-Oxodecanoyl Coenzyme A ⇌ NAD+ + (S)-3-Hydroxydecanoyl Coenzyme A in the mitochondrion. 3-hydroxyacyl-CoA dehydrogenase (C10:0) (EC 1.1.1.211, 1.1.1.35), encoded by Hadha and Ehhadh and Hadh.
- (S)-3-Hydroxydecanoyl Coenzyme A ⇌ H2O + Trans-Dec-2-Enoyl Coenzyme A in the mitochondrion. Enoyl-CoA hydratase (C10:0) (EC 4.2.1.17, 4.2.1.74), encoded by Hadha and Ehhadh and Echs1.
- H+ + NADPH + Trans-Dec-2-Enoyl Coenzyme A ⇌ NADP+ + Decanoyl Coenzyme A (N-C10:0 Coenzyme A) in the mitochondrion. Trans-2-enoyl-CoA reductase (NADPH) (C10:0) (EC 1.3.1.8), encoded by Pecr or Mecr.
- Acetyl Coenzyme A + Decanoyl Coenzyme A (N-C10:0 Coenzyme A) ⇌ CoA + 3-Oxododecanoyl Coenzyme A in the mitochondrion. Acetyl-CoA C-acyltransferase (C12:0) (EC 2.3.1.9), encoded by (Acaa2 and Hadhb) or (Hadhb and Acaa1b).
- H+ + NADH + 3-Oxododecanoyl Coenzyme A ⇌ NAD+ + (S)-3-Hydroxydodecanoyl Coenzyme A in the mitochondrion. 3-hydroxyacyl-CoA dehydrogenase (C12:0) (EC 1.1.1.211, 1.1.1.35), encoded by Hadha and Ehhadh and Hadh.
- (S)-3-Hydroxydodecanoyl Coenzyme A ⇌ H2O + Trans-Dodec-2-Enoyl Coenzyme A in the mitochondrion. Enoyl-CoA hydratase (C12:0) (EC 4.2.1.17, 4.2.1.74), encoded by Hadha and Ehhadh and Echs1.
- Trans-Dodec-2-Enoyl Coenzyme A ⇌ Cis-Dodec-3-Enoyl Coenzyme A in the mitochondrion. Dodecenoyl-Coenzyme A delta isomerase, encoded by Eci1 or Eci2.
- H+ + NADPH + Trans-Dodec-2-Enoyl Coenzyme A ⇌ NADP+ + Lauroyl Coenzyme A in the mitochondrion. Trans-2-enoyl-CoA reductase (NADPH) (C12:0) (EC 1.3.1.38, 1.3.1.8), encoded by Pecr or Mecr.
- Ubiquinone-10 + Lauroyl Coenzyme A → Trans-Dodec-2-Enoyl Coenzyme A + Ubiquinol-10 in the mitochondrion. Acyl-CoA Oxidase, encoded by Acox3 or Acox1.
- H2O + CoA + NAD+ + FAD + Lauroyl Coenzyme A → H+ + NADH + Acetyl Coenzyme A + FADH2 + Decanoyl Coenzyme A (N-C10:0 Coenzyme A) in the mitochondrion. Beta oxidation of long chain fatty acid, encoded by Acadm and Echs1 and Hadh and Acaa2.
- CoA + 3-Oxolinoleoyl Coenzyme A ⇌ Acetyl Coenzyme A + Cis,Cis-Palmito-7,10-Dienoyl Coenzyme A in the mitochondrion. Acetyl Coenzyme A C-Acyltransferase, encoded by Acaa2 or Hadhb or Hadha.
- FAD + Cis,Cis-Palmito-7,10-Dienoyl Coenzyme A ⇌ FADH2 + Trans,Cis,Cis-2,7,10-Hexadecatrienoyl Coenzyme A in the mitochondrion. RE1517M, encoded by Acadl or Acox1.
- H2O + Trans,Cis,Cis-2,7,10-Hexadecatrienoyl Coenzyme A ⇌ (3S)-3-Hydroxy-Cis,Cis-Palmito-7,10-Dienoyl Coenzyme A in the mitochondrion. Enoyl Coenzyme A Hydratase, encoded by Echs1 or Hadha or Ehhadh or Hadhb.
- NAD+ + (3S)-3-Hydroxy-Cis,Cis-Palmito-7,10-Dienoyl Coenzyme A ⇌ H+ + NADH + 3-Oxo-Cis,Cis-7,10-Hexadecadienoyl Coenzyme A in the mitochondrion. 3-Hydroxyacyl Coenzyme A Dehydrogenase, encoded by Hsd17b4 or Ehhadh or Hadh or Hsd17b10.
- CoA + 3-Oxo-Cis,Cis-7,10-Hexadecadienoyl Coenzyme A ⇌ Acetyl Coenzyme A + Cis,Cis-Myristo-5,8-Dienoyl Coenzyme A in the mitochondrion. Acetyl Coenzyme A C-Acyltransferase, encoded by Acaa2 or Hadhb or Hadha.
- FAD + Cis,Cis-Myristo-5,8-Dienoyl Coenzyme A ⇌ FADH2 + Trans-2-Cis,Cis-5,8-Tetradecatrienoyl Coenzyme A in the mitochondrion. RE1518M, encoded by Acadl or Acox1.
- H2O + Trans-2-Cis,Cis-5,8-Tetradecatrienoyl Coenzyme A ⇌ 3(S)-Hydroxy-5Z,8Z-Tetradecadienoyl Coenzyme A in the mitochondrion. Enoyl Coenzyme A Hydratase, encoded by Echs1 or Hadha or Ehhadh or Hadhb.
- NAD+ + 3(S)-Hydroxy-5Z,8Z-Tetradecadienoyl Coenzyme A ⇌ H+ + NADH + 3-Oxo-Cis,Cis-5,8-Tetradecadienoyl Coenzyme A in the mitochondrion. 3-Hydroxyacyl Coenzyme A Dehydrogenase, encoded by Hsd17b4 or Ehhadh or Hadh or Hsd17b10.
- CoA + 3-Oxo-Cis,Cis-5,8-Tetradecadienoyl Coenzyme A ⇌ Acetyl Coenzyme A + Cis,Cis-3,6-Dodecadienoyl Coenzyme A in the mitochondrion. Acetyl Coenzyme A C-Acyltransferase, encoded by Acaa2 or Hadhb or Hadha.
- Cis,Cis-3,6-Dodecadienoyl Coenzyme A ⇌ Trans,Cis-Lauro-2,6-Dienoyl Coenzyme A in the mitochondrion. Dodecenoyl Coenzyme A Isomerase, encoded by Eci1 or Eci2 or Ehhadh.
- H2O + Trans,Cis-Lauro-2,6-Dienoyl Coenzyme A ⇌ (3S)-3-Hydroxydodec-Cis-6-Enoyl Coenzyme A in the mitochondrion. Enoyl Coenzyme A Hydratase, encoded by Echs1 or Hadha or Ehhadh or Hadhb.
- NAD+ + (3S)-3-Hydroxydodec-Cis-6-Enoyl Coenzyme A ⇌ H+ + NADH + 3-Oxolaur-6-Cis-Enoyl Coenzyme A in the mitochondrion. 3-Hydroxyacyl Coenzyme A Dehydrogenase, encoded by Hsd17b4 or Ehhadh or Hadh or Hsd17b10.
- CoA + 3-Oxolaur-6-Cis-Enoyl Coenzyme A ⇌ Acetyl Coenzyme A + 4-Decenoyl Coenzyme A in the mitochondrion. Acetyl Coenzyme A C-Acyltransferase, encoded by Acaa2 or Hadhb or Hadha.
- CoA + 3-Oxo-Cis-8-Tetradecenoyl Coenzyme A ⇌ Acetyl Coenzyme A + Cis-6-Dodecenoyl Coenzyme A in the mitochondrion. Acetyl Coenzyme A C-Acyltransferase, encoded by Acaa2 or Hadhb or Hadha.
- Oxygen + Cis-6-Dodecenoyl Coenzyme A → Hydrogen Peroxide + Trans,Cis-Lauro-2,6-Dienoyl Coenzyme A in the mitochondrion. Acyl Coenzyme A Oxidase, encoded by Acox1.
- CoA + 3-Oxo-4(R),8-Dimethyl-Nonanoyl Coenzyme A ⇌ Acetyl Coenzyme A + 2(R),6-Dimethyl-Heptanoyl Coenzyme A in the mitochondrion. Acetyl Coenzyme A C-Acyltransferase, encoded by Acaa2 or Hadhb or Hadha.
- 2(S),6-Dimethyl-Heptanoyl Coenzyme A ⇌ 2(R),6-Dimethyl-Heptanoyl Coenzyme A in the mitochondrion. Alpha-Methylacyl Coenzyme A Racemase, encoded by Amacr.
- CoA + 3-Oxo-4-Methyl-Pentanoyl Coenzyme A ⇌ Acetyl Coenzyme A + Isobutyryl Coenzyme A in the mitochondrion. Acetyl Coenzyme A C-Acyltransferase, encoded by Acaa2 or Hadhb or Hadha.
- Oxygen + 4-Decenoyl Coenzyme A → Hydrogen Peroxide + 2,4-Decadienoyl Coenzyme A in the mitochondrion. Acyl Coenzyme A Oxidase, encoded by Acox1.
- H+ + NADPH + 2,4-Decadienoyl Coenzyme A → NADP+ + 3-Decenoyl Coenzyme A in the mitochondrion. Reduction (C10:2->C10:1), Mitochondrial, encoded by Decr1.
- Trans-Dec-2-Enoyl Coenzyme A ⇌ 3-Decenoyl Coenzyme A in the mitochondrion. Dodecenoyl Coenzyme A Isomerase, encoded by Eci1 or Eci2 or Ehhadh.
- H+ + NADH + 2,4-Decadienoyl Coenzyme A → NAD+ + 3-Decenoyl Coenzyme A in the mitochondrion. 2, 4-Dienoyl Coenzyme A Reductase (NADPH), encoded by Decr1 or Decr2.
- FAD + 4-Decenoyl Coenzyme A → FADH2 + 2,4-Decadienoyl Coenzyme A in the mitochondrion. Fatty Acid Beta Oxidation (C10:1->C10:2), Mitochondrial, encoded by Acox1 or Acadm.
- Trans-2-Cis,Cis-5,8-Tetradecatrienoyl Coenzyme A ⇌ (3E,5Z,8Z)-Tetradecatrienoyl Coenzyme A in the mitochondrion. Dodecenoyl Coenzyme A Isomerase, encoded by Eci1 or Eci2 or Ehhadh.
- (3E,5Z,8Z)-Tetradecatrienoyl Coenzyme A ⇌ Trans-2-Cis,Cis-4,8-Tetradecatrienoyl Coenzyme A in the mitochondrion. RE3000M, encoded by Ech1.
- H+ + NADPH + Trans-2-Cis,Cis-4,8-Tetradecatrienoyl Coenzyme A ⇌ NADP+ + Trans-3-Cis-8-Tetradecadienoyl Coenzyme A in the mitochondrion. 2,4-Dienoyl Coenzyme A Reductase (NADPH), encoded by Decr1.
- Trans-2-Cis-8-Tetradecadienoyl Coenzyme A ⇌ Trans-3-Cis-8-Tetradecadienoyl Coenzyme A in the mitochondrion. Dodecenoyl Coenzyme A Isomerase, encoded by Eci1 or Eci2 or Ehhadh.
- Oxygen + Cis,Cis-Myristo-5,8-Dienoyl Coenzyme A → Hydrogen Peroxide + Trans-2-Cis,Cis-5,8-Tetradecatrienoyl Coenzyme A in the mitochondrion. Acyl Coenzyme A Oxidase, encoded by Acox1.
- 3Z,7Z,10Z-Hexadecatrienoyl Coenzyme A ⇌ Trans,Cis,Cis-2,7,10-Hexadecatrienoyl Coenzyme A in the mitochondrion. Dodecenoyl Coenzyme A Isomerase, encoded by Eci1 or Eci2 or Ehhadh.
- Ubiquinone-10 + Decanoyl Coenzyme A (N-C10:0 Coenzyme A) → Ubiquinol-10 + Trans-Dec-2-Enoyl Coenzyme A in the mitochondrion. Acyl-CoA Oxidase, encoded by Acox3 or Acox1.
- H2O + CoA + NAD+ + Trans-Dec-2-Enoyl Coenzyme A → H+ + NADH + Acetyl Coenzyme A + Octanoyl Coenzyme A (N-C8:0 Coenzyme A) in the mitochondrion. Fatty Acid Beta Oxidation (C10:1->C8), Mitochondrial, encoded by Echs1 and Hadh and Acaa2.
- 3 H2O + 3 CoA + 3 NAD+ + 3 FAD + Octanoyl Coenzyme A (N-C8:0 Coenzyme A) → 3 H+ + 3 NADH + 4 Acetyl Coenzyme A + 3 FADH2 in the mitochondrion. Beta oxidation of med/long chain fatty acid, encoded by Acads or Acadm.
- NADP+ + Octanoyl Coenzyme A (N-C8:0 Coenzyme A) ⇌ H+ + NADPH + (2E)-Octenoyl Coenzyme A in the mitochondrion. Trans-Oct-2-Enoyl Coenzyme A Reductase, encoded by Pecr or Mecr.
- H2O + (2E)-Octenoyl Coenzyme A → 3S-Hydroxy-Octanoyl Coenzyme A in the mitochondrion. (S)-Hydroxyoctanoyl Coenzyme A Hydro-Lyase, encoded by Hadha and Ehhadh and Echs1.
- NAD+ + 3S-Hydroxy-Octanoyl Coenzyme A → H+ + NADH + 3-Oxo-Octanoyl Coenzyme A in the mitochondrion. (S)-Hydroxyoctanoyl Coenzyme A:NAD+ Oxidoreductase, encoded by Hadha and Ehhadh and Hadh.
- CoA + 3-Oxo-Octanoyl Coenzyme A → Acetyl Coenzyme A + Hexanoyl Coenzyme A (N-C6:0Coenzyme A) in the mitochondrion. Hexanoyl Coenzyme A:Acetyl Coenzyme A C-Acyltransferase, encoded by (Acaa2 and Hadhb) or (Hadhb and Acaa1b).
- H+ + NADPH + Trans-Hex-2-Enoyl Coenzyme A ⇌ NADP+ + Hexanoyl Coenzyme A (N-C6:0Coenzyme A) in the mitochondrion. Trans-2-enoyl-CoA reductase (NADPH) (C6:0) (EC 1.3.1.8), encoded by Pecr or Mecr.
- Ubiquinone-10 + Hexanoyl Coenzyme A (N-C6:0Coenzyme A) → Ubiquinol-10 + Trans-Hex-2-Enoyl Coenzyme A in the mitochondrion. Acyl-CoA Oxidase, encoded by Acox3 or Acox1.
- H2O + Trans-Hex-2-Enoyl Coenzyme A → 3S-Hydroxy-Hexanoyl Coenzyme A in the mitochondrion. (S)-Hydroxyhexanoyl Coenzyme A Hydro-Lyase, encoded by Hadha and Ehhadh and Echs1.
- NAD+ + 3S-Hydroxy-Hexanoyl Coenzyme A → H+ + NADH + 3-Oxo-Hexanoyl Coenzyme A in the mitochondrion. (S)-Hydroxyhexanoyl Coenzyme A:NAD+ Oxidoreductase, encoded by Hadha and Ehhadh and Hadh.
- CoA + 3-Oxo-Hexanoyl Coenzyme A → Acetyl Coenzyme A + Butanoyl Coenzyme A in the mitochondrion. Acetyl Coenzyme A:Acetyl Coenzyme A C-Acetyltransferase, encoded by (Acaa2 and Hadhb) or (Hadhb and Acaa1b).
- Butanoyl Coenzyme A [mitochondrion] + L-Carnitine [cytoplasm] ⇌ L-Carnitine [mitochondrion] + Butanoyl Coenzyme A [cytoplasm]. Facilitated diffusion, no gene assigned.
- L-Carnitine + Butanoyl Coenzyme A ⇌ CoA + Butyryl Carnitine in the cytoplasm. Production of butyrylcarnitine, encoded by Cpt1a or Cpt1b or Cpt1c.
- Butyryl Carnitine [cytoplasm] → Butyryl Carnitine [extracellular]. Transport of butyryl carnitine into the extra cellular space, no gene assigned.
- CO2 + Butanoyl Coenzyme A → H+ + Ethylmalonyl Coenzyme A in the cytoplasm. Formation of Ethylmalonyl Coa, no gene assigned.
- H2O + Ethylmalonyl Coenzyme A → H+ + CoA + Ethylmalonic Acid in the cytoplasm. Formation of Ethylmalonic Acid, no gene assigned.
- Ethylmalonyl Coenzyme A → Methyl-Succinyl Coenzyme A in the cytoplasm. Formation of Methyl-Succinyl Coa, no gene assigned.
- H2O + Methyl-Succinyl Coenzyme A → H+ + CoA + Methyl-Succinate in the cytoplasm. Formation of Methyl-Succinate, no gene assigned.
- CoA + Ocosatetraenoylcarnitine ⇌ Adrenoyl Coenzyme A + L-Carnitine in the mitochondrion. Carnitine transferase, encoded by Cpt2.
- H2O + CoA + NAD+ + FAD + Adrenoyl Coenzyme A → H+ + NADH + Acetyl Coenzyme A + FADH2 + Arachidonoyl Coenzyme A in the mitochondrion. Beta oxidation of long chain fatty acid, encoded by Acadm or Acads.
- CoA + C20:4 Carnitine ⇌ L-Carnitine + Arachidonoyl Coenzyme A in the mitochondrion. Arachidonic acid transport into the mitochondria, encoded by Cpt2.
- 9 H2O + 9 CoA + 9 NAD+ + 5 FAD + Arachidonoyl Coenzyme A → 9 H+ + 9 NADH + 10 Acetyl Coenzyme A + 5 FADH2 in the mitochondrion. Beta oxidation of long chain fatty acid, encoded by Acads or Acadm.
- Oxygen + Arachidonoyl Coenzyme A → Hydrogen Peroxide + 2-Trans-Cis,Cis,Cis,Cis-4,8,11,14-Eicosapentaenoyl Coenzyme A in the mitochondrion. Acyl Coenzyme A Oxidase, encoded by Acox1.
- CoA + Eicosanoylcarnitine ⇌ L-Carnitine + Arachidoyl Coenzyme A in the mitochondrion. Carnitine transferase, encoded by Cpt2.
- H2O + CoA + NAD+ + FAD + Arachidoyl Coenzyme A → H+ + NADH + Acetyl Coenzyme A + FADH2 + Stearoyl Coenzyme A (N-C18:0 Coenzyme A) in the mitochondrion. Beta oxidation of long chain fatty acid, encoded by Acads or Acadm.
- CoA + O-Octadecanoyl-R-Carnitine ⇌ L-Carnitine + Stearoyl Coenzyme A (N-C18:0 Coenzyme A) in the mitochondrion. Carnitine O-stearoyl transferase, encoded by Cpt2.
- CoA + L-Palmitoylcarnitine ⇌ L-Carnitine + Palmitoyl Coenzyme A (N-C16:0 Coenzyme A) in the mitochondrion. C160 transport into the mitochondria (EC 2.3.1.21), encoded by Cpt2 or Cpt1a.
- CoA + Palmitoleoyl-Carnitine ⇌ L-Carnitine + Palmitoleyl Coenzyme A in the mitochondrion. C161 transport into the mitochondria, encoded by Cpt2.
- CoA + Trans-Hexadec-2-Enoyl Carnitine ⇌ L-Carnitine + Trans-Hexadec-2-Enoyl Coenzyme A in the mitochondrion. C161 transport into the mitochondria, encoded by Cpt2.
- CoA + L-Oleoylcarnitine ⇌ L-Carnitine + Octadecenoyl Coenzyme A (N-C18:1 Coenzyme A) in the mitochondrion. Carnitine octadecenoyl transferase, encoded by Cpt2.
- CoA + Docosahexaenoylcarnitine ⇌ L-Carnitine + Cervonyl Coenzyme A in the mitochondrion. C226 transport into the mitochondria, encoded by Cpt2.
- 10 H2O + 10 CoA + 10 NAD+ + 4 FAD + Cervonyl Coenzyme A → 10 H+ + 10 NADH + 11 Acetyl Coenzyme A + 4 FADH2 in the mitochondrion. Beta oxidation of long chain fatty acid, encoded by Acads or Acadm.
- H2O + CoA + NAD+ + Cervonyl Coenzyme A → H+ + NADH + Acetyl Coenzyme A + Eicosa-5,8,11,14,17-All-Cis-Pentaenoyl Coenzyme A in the mitochondrion. Beta oxidation of long chain fatty acid, encoded by Acads or Acadm.
- H2O + CoA + NAD+ + Eicosa-5,8,11,14,17-All-Cis-Pentaenoyl Coenzyme A → H+ + NADH + Acetyl Coenzyme A + Stearidonoyl Coenzyme A in the mitochondrion. Beta oxidation of fatty acid, encoded by Acadm or Acads.
- 5 H2O + 5 CoA + 5 NAD+ + FAD + Stearidonoyl Coenzyme A → 5 H+ + 5 NADH + 5 Acetyl Coenzyme A + FADH2 + Octanoyl Coenzyme A (N-C8:0 Coenzyme A) in the mitochondrion. Beta oxidation of fatty acid, encoded by Acadm or Acads.
- CoA + Octanoyl Carnitine ⇌ L-Carnitine + Octanoyl Coenzyme A (N-C8:0 Coenzyme A) in the mitochondrion. Octanoyl-CoA:L-carnitine O-octanoyltransferase EC:2.3.1.137, encoded by Crot.
- CoA + 7Z,10Z,13Z,16Z,19Z-Docosapentaenoylcarnitine ⇌ L-Carnitine + Docosa-7,10,13,16,19-All-Cis-Pentaenoyl Coenzyme A in the mitochondrion. Carnitine transferase, encoded by Cpt2.
- 10 H2O + 10 CoA + 10 NAD+ + 5 FAD + Docosa-7,10,13,16,19-All-Cis-Pentaenoyl Coenzyme A → 10 H+ + 10 NADH + 11 Acetyl Coenzyme A + 5 FADH2 in the mitochondrion. Enoyl Coenzyme A Hydratase, encoded by Acaa1b or Hsd17b10 or Acadvl or Hadha or Acadl or Acadm or Echs1 or Hadhb or Hadh or Acaa2 or Acad9.
- CoA + O-Propanoylcarnitine ⇌ Propanoyl Coenzyme A + L-Carnitine in the mitochondrion. Carnitine O-aceyltransferase, mitochondrial, encoded by Crat.
- CoA + 4Z,7Z,10Z,13Z,16Z-Docosapentaenoylcarnitine ⇌ L-Carnitine + (4Z,7Z,10Z,13Z,16Z)-Docosapentaenoyl Coenzyme A in the mitochondrion. Carnitine transferase, encoded by Cpt2.
- CoA + 8Z,11Z,14Z-Eicosatrienoylcarnitine ⇌ L-Carnitine + Dihomo-Gamma-Linolenyl Coenzyme A in the mitochondrion. Carnitine transferase, encoded by Cpt2.
- CoA + 2,6 Dimethylheptanoyl Carnitine ⇌ L-Carnitine + 2,6 Dimethylheptanoyl Coenzyme A in the mitochondrion. 2,6 dimethylheptanoly CoA carnitine transferase, no gene assigned.
- CoA + 4,8-Dimethylnonanoyl Carnitine ⇌ L-Carnitine + 4,8 Dimethylnonanoyl Coenzyme A in the mitochondrion. DMNONCRNCPT2, no gene assigned.
- CoA + 8Z,11Z,14Z,17Z-Eicosatetraenoylcarnitine ⇌ L-Carnitine + (8Z,11Z,14Z,17Z)-Eicosatetraenoyl Coenzyme A in the mitochondrion. Carnitine transferase, encoded by Cpt2.
- CoA + Elaidic carnitine ⇌ L-Carnitine + (2E)-Octadecenoyl Coenzyme A in the mitochondrion. Carnitine transferase, encoded by Cpt2.
- CoA + Heptadecanoylcarnitine ⇌ L-Carnitine + Heptadecanoyl Coenzyme A in the mitochondrion. Heptadecanoate transport into the mitochondria, encoded by Cpt2.
- CoA + 6Z,9Z-Octadecadienoylcarnitine ⇌ L-Carnitine + (6Z,9Z)-Octadecadienoyl Coenzyme A in the mitochondrion. Carnitine transferase, encoded by Cpt2.
- CoA + Linoleyl Carnitine ⇌ L-Carnitine + Linoleic Coenzyme A in the mitochondrion. Carnitine transferase, encoded by Cpt2.
- CoA + Alpha-Linolenyl Carnitine ⇌ L-Carnitine + Alpha-Linolenoyl Coenzyme A in the mitochondrion. Carnitine transferase, encoded by Cpt2.
- CoA + Gamma-Linolenoylcarnitine ⇌ L-Carnitine + Gamma-Linolenoyl Coenzyme A in the mitochondrion. Carnitine transferase, encoded by Cpt2.
- CoA + Pentadecanoylcarnitine ⇌ L-Carnitine + Pentadecanoyl Coenzyme A in the mitochondrion. Pentadecanoate transport into the mitochondria, encoded by Cpt2.
- CoA + R Total 3 Carnitine ⇌ L-Carnitine + R Total 3 Coenzyme A in the mitochondrion. R group transport into the mitochondria, encoded by Cpt2.
- CoA + 6Z,9Z,12Z,15Z-Octadecatetraenoylcarnitine ⇌ L-Carnitine + Stearidonoyl Coenzyme A in the mitochondrion. Carnitine transferase, encoded by Cpt2.
- CoA + 9Z,12Z,15Z,18Z,21Z-Tetracosapentaenoylcarnitine ⇌ L-Carnitine + (9Z,12Z,15Z,18Z,21Z)-Tetracosapentaenoyl Coenzyme A in the mitochondrion. Carnitine transferase, encoded by Cpt2.
- CoA + 6Z,9Z,12Z,15Z,18Z-Tetracosapentaenoylcarnitine ⇌ L-Carnitine + Tetracosa-6,9,12,15,18-All-Cis-Pentaenoyl Coenzyme A in the mitochondrion. Carnitine transferase, encoded by Cpt2.
- CoA + 9Z,12Z,15Z,18Z-Tetracosatetraenoylcarnitine ⇌ L-Carnitine + (9Z,12Z,15Z,18Z)-Tetracosatetraenoyl Coenzyme A in the mitochondrion. Carnitine transferase, encoded by Cpt2.
- CoA + 5Z,8Z,11Z,14Z,17Z-Eicosapentaenoylcarnitine ⇌ L-Carnitine + Eicosa-5,8,11,14,17-All-Cis-Pentaenoyl Coenzyme A in the mitochondrion. Carnitine transferase, encoded by Cpt2.
- CoA + Tetradecenoylcarnitine(5) ⇌ L-Carnitine + Myristoyl Coenzyme A in the mitochondrion. Carnitine transferase, encoded by Cpt2.
- H+ + Malonyl Coenzyme A + L-Carnitine ⇌ CoA + Malonyl-Carnitin in the mitochondrion. Palmitoyl Coenzyme A:L-Carnitine O-Palmitoyltransferase, encoded by Cpt1a and Cpt2.
- Propanoyl Coenzyme A [cytoplasm] + L-Carnitine [mitochondrion] ⇌ Propanoyl Coenzyme A [mitochondrion] + L-Carnitine [cytoplasm]. Active transport, no gene assigned.
- Adrenoyl Coenzyme A + L-Carnitine ⇌ CoA + Ocosatetraenoylcarnitine in the cytoplasm. Carnitine O-palmitoyltransferase, encoded by Cpt1b or Cpt1c or Cpt1a.
- Ocosatetraenoylcarnitine [cytoplasm] ⇌ Ocosatetraenoylcarnitine [mitochondrion]. Transport into the mitochondria (carnitine), encoded by Slc25a20.
- L-Carnitine + Arachidoyl Coenzyme A ⇌ CoA + Eicosanoylcarnitine in the cytoplasm. Carnitine transferase, encoded by Cpt1b or Cpt1a or Cpt1c.
- Eicosanoylcarnitine [cytoplasm] ⇌ Eicosanoylcarnitine [mitochondrion]. Transport into the mitochondria (carnitine), encoded by Slc25a20.
- L-Carnitine + Palmitoyl Coenzyme A (N-C16:0 Coenzyme A) ⇌ CoA + L-Palmitoylcarnitine in the cytoplasm. Carnitine O-palmitoyltransferase (EC 2.3.1.21), encoded by Cpt1c or Cpt1b or Cpt1a.
- L-Palmitoylcarnitine [cytoplasm] ⇌ L-Palmitoylcarnitine [mitochondrion]. C160 transport into the mitochondria, encoded by Slc25a20.
- L-Carnitine + Palmitoleyl Coenzyme A ⇌ CoA + Palmitoleoyl-Carnitine in the cytoplasm. Carnitine O-palmitoyltransferase, encoded by Cpt1b or Cpt1c or Cpt1a.
- Palmitoleoyl-Carnitine [cytoplasm] ⇌ Palmitoleoyl-Carnitine [mitochondrion]. C161 transport into the mitochondria, encoded by Slc25a20.
- L-Carnitine + Trans-Hexadec-2-Enoyl Coenzyme A ⇌ CoA + Trans-Hexadec-2-Enoyl Carnitine in the cytoplasm. Carnitine O-palmitoyltransferase, encoded by Cpt1c or Cpt1b or Cpt1a.
- Trans-Hexadec-2-Enoyl Carnitine [cytoplasm] ⇌ Trans-Hexadec-2-Enoyl Carnitine [mitochondrion]. C161 transport into the mitochondria, encoded by Slc25a20.
- L-Carnitine + 7Z-Hexadecenoyl Coenzyme A ⇌ CoA + Trans-Hexadec-2-Enoyl Carnitine in the cytoplasm. Carnitine O-Palmitoyltransferase, encoded by Cpt1a or Cpt1c or Cpt1b.
- L-Carnitine + Stearoyl Coenzyme A (N-C18:0 Coenzyme A) ⇌ CoA + O-Octadecanoyl-R-Carnitine in the cytoplasm. Carnitine O-stearoyl transferase, encoded by Cpt1b or Cpt1c or Cpt1a.
- O-Octadecanoyl-R-Carnitine [cytoplasm] ⇌ O-Octadecanoyl-R-Carnitine [mitochondrion]. C180 transport into the mitochondria, encoded by Slc25a20.
- L-Carnitine + Octadecenoyl Coenzyme A (N-C18:1 Coenzyme A) ⇌ CoA + L-Oleoylcarnitine in the cytoplasm. Carnitine octadecenoyl transferase, encoded by Cpt1c or Cpt1b or Cpt1a.
- L-Oleoylcarnitine [cytoplasm] ⇌ L-Oleoylcarnitine [mitochondrion]. C181 transport into the mitochondria, encoded by Slc25a20.
- L-Carnitine + 13Z-Octadecenoyl Coenzyme A ⇌ CoA + L-Oleoylcarnitine in the cytoplasm. Carnitine O-Palmitoyltransferase, encoded by Cpt1a or Cpt1c or Cpt1b.
- L-Carnitine + Arachidonoyl Coenzyme A ⇌ CoA + C20:4 Carnitine in the cytoplasm. Carnitine C20:4 transferase, encoded by Cpt1a or Cpt1b or Cpt1c.
- C20:4 Carnitine [cytoplasm] ⇌ C20:4 Carnitine [mitochondrion]. Arachidonic acid transport into the mitochondria, encoded by Slc25a20.
- L-Carnitine + Cervonyl Coenzyme A ⇌ CoA + Docosahexaenoylcarnitine in the cytoplasm. Carnitine C22:6 transferase, encoded by Cpt1c or Cpt1b or Cpt1a.
- Docosahexaenoylcarnitine [cytoplasm] ⇌ Docosahexaenoylcarnitine [mitochondrion]. C226 transport into the mitochondria, no gene assigned.
- L-Carnitine + Docosa-7,10,13,16,19-All-Cis-Pentaenoyl Coenzyme A ⇌ CoA + 7Z,10Z,13Z,16Z,19Z-Docosapentaenoylcarnitine in the cytoplasm. Carnitine O-palmitoyltransferase, encoded by Cpt1b or Cpt1c or Cpt1a.
- 7Z,10Z,13Z,16Z,19Z-Docosapentaenoylcarnitine [cytoplasm] ⇌ 7Z,10Z,13Z,16Z,19Z-Docosapentaenoylcarnitine [mitochondrion]. Transport into the mitochondria (carnitine), encoded by Slc25a20.
- Acetyl Coenzyme A + L-Carnitine ⇌ CoA + O-Acetylcarnitine in the cytoplasm. Carnitine O acetyltransferase (EC 2.3.1.7), encoded by Crat.
- L-Carnitine + (4Z,7Z,10Z,13Z,16Z)-Docosapentaenoyl Coenzyme A ⇌ CoA + 4Z,7Z,10Z,13Z,16Z-Docosapentaenoylcarnitine in the cytoplasm. Carnitine O-palmitoyltransferase, encoded by Cpt1b or Cpt1c or Cpt1a.
- 4Z,7Z,10Z,13Z,16Z-Docosapentaenoylcarnitine [cytoplasm] ⇌ 4Z,7Z,10Z,13Z,16Z-Docosapentaenoylcarnitine [mitochondrion]. Transport into the mitochondria (carnitine), encoded by Slc25a20.
- L-Carnitine + Dihomo-Gamma-Linolenyl Coenzyme A ⇌ CoA + 8Z,11Z,14Z-Eicosatrienoylcarnitine in the cytoplasm. Carnitine O-palmitoyltransferase, encoded by Cpt1b or Cpt1c or Cpt1a.
- 8Z,11Z,14Z-Eicosatrienoylcarnitine [cytoplasm] ⇌ 8Z,11Z,14Z-Eicosatrienoylcarnitine [mitochondrion]. Transport into the mitochondria (carnitine), encoded by Slc25a20.
- L-Carnitine + 4,8 Dimethylnonanoyl Coenzyme A ⇌ CoA + 4,8-Dimethylnonanoyl Carnitine in the cytoplasm. DMNONCOACRNCPT1, no gene assigned.
- 4,8-Dimethylnonanoyl Carnitine [cytoplasm] ⇌ 4,8-Dimethylnonanoyl Carnitine [mitochondrion]. 4,8 dimethylnonanoyl crn transport, no gene assigned.
- L-Carnitine + (8Z,11Z,14Z,17Z)-Eicosatetraenoyl Coenzyme A ⇌ CoA + 8Z,11Z,14Z,17Z-Eicosatetraenoylcarnitine in the cytoplasm. Carnitine O-palmitoyltransferase, encoded by Cpt1b or Cpt1c or Cpt1a.
- 8Z,11Z,14Z,17Z-Eicosatetraenoylcarnitine [cytoplasm] ⇌ 8Z,11Z,14Z,17Z-Eicosatetraenoylcarnitine [mitochondrion]. Transport into the mitochondria (carnitine), encoded by Slc25a20.
- L-Carnitine + (2E)-Octadecenoyl Coenzyme A ⇌ CoA + Elaidic carnitine in the cytoplasm. Carnitine O-palmitoyltransferase, encoded by Cpt1b or Cpt1c or Cpt1a.
- Elaidic carnitine [cytoplasm] ⇌ Elaidic carnitine [mitochondrion]. Transport into the mitochondria (carnitine), encoded by Slc25a20.
- L-Carnitine + 9E-Octadecenoic Acid ⇌ CoA + Elaidic carnitine in the cytoplasm. Carnitine O-Palmitoyltransferase, encoded by Cpt1a or Cpt1c or Cpt1b.
- L-Carnitine + Heptadecanoyl Coenzyme A ⇌ CoA + Heptadecanoylcarnitine in the cytoplasm. Carnitine fatty-acyl transferase, encoded by Cpt1b or Cpt1a or Cpt1c.
- Heptadecanoylcarnitine [cytoplasm] ⇌ Heptadecanoylcarnitine [mitochondrion]. Heptadecanoate transport into the mitochondria, encoded by Slc25a20.
- L-Carnitine + (6Z,9Z)-Octadecadienoyl Coenzyme A ⇌ CoA + 6Z,9Z-Octadecadienoylcarnitine in the cytoplasm. Carnitine O-palmitoyltransferase, encoded by Cpt1b or Cpt1c or Cpt1a.
- 6Z,9Z-Octadecadienoylcarnitine [cytoplasm] ⇌ 6Z,9Z-Octadecadienoylcarnitine [mitochondrion]. Transport into the mitochondria (carnitine), encoded by Slc25a20.
- L-Carnitine + Linoleic Coenzyme A ⇌ CoA + Linoleyl Carnitine in the cytoplasm. Carnitine O-palmitoyltransferase, encoded by Cpt1b or Cpt1c or Cpt1a.
- Linoleyl Carnitine [cytoplasm] ⇌ Linoleyl Carnitine [mitochondrion]. Transport into the mitochondria (carnitine), encoded by Slc25a20.
- L-Carnitine + Alpha-Linolenoyl Coenzyme A ⇌ CoA + Alpha-Linolenyl Carnitine in the cytoplasm. Carnitine O-palmitoyltransferase, encoded by Cpt1b or Cpt1c or Cpt1a.
- Alpha-Linolenyl Carnitine [cytoplasm] ⇌ Alpha-Linolenyl Carnitine [mitochondrion]. Transport into the mitochondria (carnitine), encoded by Slc25a20.
- L-Carnitine + Gamma-Linolenoyl Coenzyme A ⇌ CoA + Gamma-Linolenoylcarnitine in the cytoplasm. Carnitine O-palmitoyltransferase, encoded by Cpt1b or Cpt1c or Cpt1a.
- Gamma-Linolenoylcarnitine [cytoplasm] ⇌ Gamma-Linolenoylcarnitine [mitochondrion]. Transport into the mitochondria (carnitine), encoded by Slc25a20.
- L-Carnitine + Pentadecanoyl Coenzyme A ⇌ CoA + Pentadecanoylcarnitine in the cytoplasm. Carnitine fatty-acyl transferase, encoded by Cpt1b or Cpt1a or Cpt1c.
- Pentadecanoylcarnitine [cytoplasm] ⇌ Pentadecanoylcarnitine [mitochondrion]. Pentadecanoate transport into the mitochondria, encoded by Slc25a20.
- L-Carnitine + R Total 3 Coenzyme A ⇌ CoA + R Total 3 Carnitine in the cytoplasm. Carnitine fatty-acyl transferase, encoded by Cpt1b or Cpt1a or Cpt1c.
- R Total 3 Carnitine [cytoplasm] ⇌ R Total 3 Carnitine [mitochondrion]. R group transport into the mitochondria, encoded by Slc25a20.
- L-Carnitine + Stearidonoyl Coenzyme A ⇌ CoA + 6Z,9Z,12Z,15Z-Octadecatetraenoylcarnitine in the cytoplasm. Carnitine O-palmitoyltransferase, encoded by Cpt1b or Cpt1c or Cpt1a.
- 6Z,9Z,12Z,15Z-Octadecatetraenoylcarnitine [cytoplasm] ⇌ 6Z,9Z,12Z,15Z-Octadecatetraenoylcarnitine [mitochondrion]. Transport into the mitochondria (carnitine), encoded by Slc25a20.
- L-Carnitine + (9Z,12Z,15Z,18Z,21Z)-Tetracosapentaenoyl Coenzyme A ⇌ CoA + 9Z,12Z,15Z,18Z,21Z-Tetracosapentaenoylcarnitine in the cytoplasm. Carnitine O-palmitoyltransferase, encoded by Cpt1b or Cpt1c or Cpt1a.
- 9Z,12Z,15Z,18Z,21Z-Tetracosapentaenoylcarnitine [cytoplasm] ⇌ 9Z,12Z,15Z,18Z,21Z-Tetracosapentaenoylcarnitine [mitochondrion]. Transport into the mitochondria (carnitine), encoded by Slc25a20.
- L-Carnitine + Tetracosa-6,9,12,15,18-All-Cis-Pentaenoyl Coenzyme A ⇌ CoA + 6Z,9Z,12Z,15Z,18Z-Tetracosapentaenoylcarnitine in the cytoplasm. Carnitine O-palmitoyltransferase, encoded by Cpt1b or Cpt1c or Cpt1a.
- 6Z,9Z,12Z,15Z,18Z-Tetracosapentaenoylcarnitine [cytoplasm] ⇌ 6Z,9Z,12Z,15Z,18Z-Tetracosapentaenoylcarnitine [mitochondrion]. Transport into the mitochondria (carnitine), encoded by Slc25a20.
- L-Carnitine + (9Z,12Z,15Z,18Z)-Tetracosatetraenoyl Coenzyme A ⇌ CoA + 9Z,12Z,15Z,18Z-Tetracosatetraenoylcarnitine in the cytoplasm. Carnitine O-palmitoyltransferase, encoded by Cpt1b or Cpt1c or Cpt1a.
- 9Z,12Z,15Z,18Z-Tetracosatetraenoylcarnitine [cytoplasm] ⇌ 9Z,12Z,15Z,18Z-Tetracosatetraenoylcarnitine [mitochondrion]. Transport into the mitochondria (carnitine), encoded by Slc25a20.
- L-Carnitine + Eicosa-5,8,11,14,17-All-Cis-Pentaenoyl Coenzyme A ⇌ CoA + 5Z,8Z,11Z,14Z,17Z-Eicosapentaenoylcarnitine in the cytoplasm. Carnitine O-palmitoyltransferase, encoded by Cpt1b or Cpt1c or Cpt1a.
- 5Z,8Z,11Z,14Z,17Z-Eicosapentaenoylcarnitine [cytoplasm] ⇌ 5Z,8Z,11Z,14Z,17Z-Eicosapentaenoylcarnitine [mitochondrion]. Transport into the mitochondria (carnitine), encoded by Slc25a20.
- H+ + L-Carnitine + Malonyl Coenzyme A ⇌ CoA + Malonyl-Carnitin in the cytoplasm. Palmitoyl Coenzyme A:L-Carnitine O-Palmitoyltransferase, encoded by Cpt1a and Cpt2.
- L-Carnitine + Decanoyl Coenzyme A (N-C10:0 Coenzyme A) ⇌ CoA + Decanoyl Carnitine in the cytoplasm. Production of Decanoylcarnitine, encoded by Cpt1a or Cpt1b or Cpt1c.
- Decanoyl Carnitine [cytoplasm] → Decanoyl Carnitine [extracellular]. Transport of Decanoyl Carnitine into Extra Cellular Space, no gene assigned.
- L-Carnitine + Decenoyl Coenzyme A ⇌ CoA + Decenoyl Carnitine in the cytoplasm. Production of Decenoylcarnitine, encoded by Cpt1a or Cpt1b or Cpt1c.
- Decenoyl Carnitine [cytoplasm] → Decenoyl Carnitine [extracellular]. Transport of Decenoyl Carnitine into Extra Cellular Space, no gene assigned.
- L-Carnitine + Decadienoyl Coenzyme A ⇌ CoA + Decadienoyl Carnitine in the cytoplasm. Production of Decadienoylcarnitine, encoded by Cpt1a or Cpt1b or Cpt1c.
- Decadienoyl Carnitine [cytoplasm] → Decadienoyl Carnitine [extracellular]. Transport of Decadienoyl Carnitine into the Extra Cellular Space, no gene assigned.
- L-Carnitine + Sebacoyl Coenzyme A ⇌ CoA + Sebacoyl Carnitine in the cytoplasm. Production of sebacoylcarnitine, encoded by Cpt1a or Cpt1b or Cpt1c.
- Sebacoyl Carnitine [peroxisome] ⇌ Sebacoyl Carnitine [cytoplasm]. Transport of sebacoyl carnitine into cytosol, encoded by Slc25a20.
- Sebacoyl Carnitine [cytoplasm] → Sebacoyl Carnitine [extracellular]. Transport of sebacoyl carnitine into extra cellular space, no gene assigned.
- L-Carnitine + (S)-3-Hydroxydecanoyl Coenzyme A ⇌ CoA + 3-Hydroxydecanoylcarnitine in the cytoplasm. Production of 3-OHdecanoylcarnitinec, encoded by Cpt1a or Cpt1b or Cpt1c.
- 3-Hydroxydecanoylcarnitine [cytoplasm] → 3-Hydroxydecanoylcarnitine [extracellular]. Transport of 3-hydroxydecanoyl carnitine into extra cellular space, no gene assigned.
- L-Carnitine + Lauroyl Coenzyme A ⇌ CoA + Lauroyl Carnitine in the cytoplasm. Production of Dodecanoylcarnitine, encoded by Cpt1a or Cpt1b or Cpt1c.
- Lauroyl Carnitine [cytoplasm] → Lauroyl Carnitine [extracellular]. Transport of Lauroyl Carnitine into Extra Cellular Space, no gene assigned.
- L-Carnitine + Trans-Dodec-2-Enoyl Coenzyme A ⇌ CoA + Dodecenoyl Carnitine in the cytoplasm. Production of Dodecenoylcarnitine, encoded by Cpt1a or Cpt1b or Cpt1c.
- Dodecenoyl Carnitine [cytoplasm] → Dodecenoyl Carnitine [extracellular]. Transport of Dodecenoyl Carnitine into Extra Cellular Space, no gene assigned.
- L-Carnitine + (S)-3-Hydroxydodecanoyl Coenzyme A ⇌ CoA + 3-Hydroxydodecanoylcarnitine in the cytoplasm. Production of 3-OHdodecanoylcarnitinec, encoded by Cpt1a or Cpt1b or Cpt1c.
- 3-Hydroxydodecanoylcarnitine [cytoplasm] → 3-Hydroxydodecanoylcarnitine [extracellular]. Transport of 3-hydroxydodecanoyl carnitine into extra cellular space, no gene assigned.
- L-Carnitine + Myristoyl Coenzyme A ⇌ CoA + Tetradecenoylcarnitine(5) in the cytoplasm. Carnitine O-palmitoyltransferase, encoded by Cpt1a or Cpt1b or Cpt1c.
- Tetradecenoylcarnitine(5) [cytoplasm] ⇌ Tetradecenoylcarnitine(5) [mitochondrion]. Transport into the mitochondria (carnitine), encoded by Slc25a20.
- Tetradecenoylcarnitine(5) [cytoplasm] → Tetradecenoylcarnitine(5) [extracellular]. Transport of myristoyl carnitine into extra cellular space, no gene assigned.
- 2 H+ + L-Carnitine + 9E-Tetradecenoyl Coenzyme A ⇌ CoA + Tetradecenoylcarnitine(5) in the cytoplasm. Carnitine O-Palmitoyltransferase, encoded by Cpt1a or Cpt1c or Cpt1b.
- L-Carnitine + Tetradecenoyl Coenzyme A ⇌ CoA + Tetradecenoyl Carnitine in the cytoplasm. Production of Tetradecenoylcarnitine, encoded by Cpt1a or Cpt1b or Cpt1c.
- Tetradecenoyl Carnitine [cytoplasm] → Tetradecenoyl Carnitine [extracellular]. Transport of Tetradecenoyl Carnitine into Extra Cellular Space, no gene assigned.
- L-Carnitine + 3-Hydroxy Tetradecenoyl-7 Coenzyme A ⇌ CoA + 3-Hydroxy Tetradecenoyl-7-Carnitine in the cytoplasm. Production of 3-Hydroxytetradecenoyl Carnitine, encoded by Cpt1a or Cpt1b or Cpt1c.
- 3-Hydroxy Tetradecenoyl-7-Carnitine [cytoplasm] → 3-Hydroxy Tetradecenoyl-7-Carnitine [extracellular]. Excretion of 3-Hydroxy Tetradecenoyl-7-Carnitine, no gene assigned.
- L-Carnitine + Tetradecadienoyl Coenzyme A ⇌ CoA + Tetradecadienoyl Carnitine in the cytoplasm. Production of Tetradecadienoylcarnitine, encoded by Cpt1a or Cpt1b or Cpt1c.
- Tetradecadienoyl Carnitine [cytoplasm] → Tetradecadienoyl Carnitine [extracellular]. Transport of Tetradecadienoyl Carnitine into Extra Cellular Space, no gene assigned.
- L-Carnitine + 3-Hydroxy Trans5,8Tetradecadienoyl Coenzyme A ⇌ CoA + 3-Hydroxy Trans5,8Tetradecadienoyl Carnitine in the cytoplasm. Production of 3-Hydroxytetradeca Dienoyl Carnitine, encoded by Cpt1a or Cpt1b or Cpt1c.
- 3-Hydroxy Trans5,8Tetradecadienoyl Carnitine [cytoplasm] → 3-Hydroxy Trans5,8Tetradecadienoyl Carnitine [extracellular]. Excretion of 3-Hydroxy Trans5,8Tetradecadienoyl Carnitine, no gene assigned.
- L-Carnitine + (S)-3-Hydroxytetradecanoyl Coenzyme A ⇌ CoA + 3-Hydroxy-Tetradecanoyl Carnitine in the cytoplasm. Production of 3-hydroxytetradecanoylcarnitine, encoded by Cpt1a or Cpt1b or Cpt1c.
- 3-Hydroxy-Tetradecanoyl Carnitine [cytoplasm] → 3-Hydroxy-Tetradecanoyl Carnitine [extracellular]. Transport of 3-hydroxy-tetradecanoyl carnitine into extra cellular space, no gene assigned.
- L-Carnitine + 3-Hydroxyhexadecenoyl Coenzyme A ⇌ CoA + 3-Hydroxyhexadecenoylcarnitine in the cytoplasm. Production of 3-Hydroxyhexadecenoylcarnitine, encoded by Cpt1a or Cpt1b or Cpt1c.
- 3-Hydroxyhexadecenoylcarnitine [cytoplasm] → 3-Hydroxyhexadecenoylcarnitine [extracellular]. Transport of 3-Hydroxyhexadecenoyl Carnitine into Extra Cellular Space, no gene assigned.
- L-Carnitine + 3-Hydroxy Trans7,10-Hexadecadienoyl Coenzyme A ⇌ CoA + 3-Hydroxy Trans7,10-Hexadecadienoyl Carnitine in the cytoplasm. Production of 3-Hydroxy Hexadecadienoyl Carnitine, encoded by Cpt1a or Cpt1b or Cpt1c.
- 3-Hydroxy Trans7,10-Hexadecadienoyl Carnitine [cytoplasm] → 3-Hydroxy Trans7,10-Hexadecadienoyl Carnitine [extracellular]. Excretion of 3-Hydroxy Trans7,10-Hexadecadienoyl Carnitine, no gene assigned.
- L-Carnitine + Hexadecanedioyl Coenzyme A ⇌ CoA + Hexadecanedioic Acid Mono-L-Carnitine Ester in the cytoplasm. Production of Hexadecanedioylcarnitine, encoded by Cpt1a or Cpt1b or Cpt1c.
- Hexadecanedioic Acid Mono-L-Carnitine Ester [cytoplasm] → Hexadecanedioic Acid Mono-L-Carnitine Ester [extracellular]. Transport of Hexadecanedioic Acid Mono-L-Carnitine Ester into Extra Cellular Space, no gene assigned.
- L-Carnitine + 3-Hydroxyhexadecanoyl Coenzyme A ⇌ CoA + 3-Hydroxyhexadecanoylcarnitine in the cytoplasm. Production of 3-hydroxyhexadecanoylcarnitinec, encoded by Cpt1a or Cpt1b or Cpt1c.
- 3-Hydroxyhexadecanoylcarnitine [cytoplasm] → 3-Hydroxyhexadecanoylcarnitine [extracellular]. Transport of 3-hydroxyhexadecanoyl carnitine into extra cellular space, no gene assigned.
- L-Carnitine + 3-Hydroxyoctadecenoyl Coenzyme A ⇌ CoA + 3-Hydroxy-Octadecenoyl Carnitine in the cytoplasm. Production of 3-Hydroxyoctadecenoylcarnitinec, encoded by Cpt1a or Cpt1b or Cpt1c.
- 3-Hydroxy-Octadecenoyl Carnitine [cytoplasm] → 3-Hydroxy-Octadecenoyl Carnitine [extracellular]. Transport of 3-Hydroxy-Octadecenoyl Carnitine into Extra Cellular Space, no gene assigned.
- L-Carnitine + 3-Hydroxyoctadecadienoyl Coenzyme A ⇌ CoA + 3-Hydroxyoctadecadienoylcarnitine in the cytoplasm. Production of 3-Hydroxyoctadecadienoylcarnitine, encoded by Cpt1a or Cpt1b or Cpt1c.
- 3-Hydroxyoctadecadienoylcarnitine [cytoplasm] → 3-Hydroxyoctadecadienoylcarnitine [extracellular]. Transport of 3-Hydroxyoctadecadienoyl Carnitine into Extra Cellular Space, no gene assigned.